Arginine biosynthesis - Enterobacter bugandensis
KEGG pathway ebg00220
Organism: Enterobacter bugandensis (Prokaryotes > Bacteria > Enterobacteria > Enterobacter)
The steps and any description are KEGG's general ones. This genome's genes are matched to them by orthology.
Class: Metabolism > Amino acid metabolism

## Ornithine biosynthesis, glutamate => ornithine (module M00028, complete in this genome)
Step 1: L-Glutamate => N-Acetyl-L-glutamate. Acetyl-CoA + L-Glutamate <=> CoA + N-Acetyl-L-glutamate (R00259, EC 2.3.1.1). Catalysed by amino-acid N-acetyltransferase: FAI37_11125.
Step 2: N-Acetyl-L-glutamate => N-Acetyl-L-glutamate 5-phosphate. ATP + N-Acetyl-L-glutamate <=> ADP + N-Acetyl-L-glutamate 5-phosphate (R02649, EC 2.7.2.8). Catalysed by acetylglutamate kinase: argB (FAI37_07395).
Step 3: N-Acetyl-L-glutamate 5-phosphate => N-Acetyl-L-glutamate 5-semialdehyde. N-Acetyl-L-glutamate 5-semialdehyde + Orthophosphate + NADP+ <=> N-Acetyl-L-glutamate 5-phosphate + NADPH + H+ (R03443, EC 1.2.1.38). Catalysed by N-acetyl-gamma-glutamyl-phosphate reductase: argC (FAI37_07390).
Step 4: N-Acetyl-L-glutamate 5-semialdehyde => N-Acetylornithine. N-Acetylornithine + 2-Oxoglutarate <=> N-Acetyl-L-glutamate 5-semialdehyde + L-Glutamate (R02283, EC 2.6.1.11). Catalysed by acetylornithine/N-succinyldiaminopimelate aminotransferase: FAI37_08545.
Step 5: N-Acetylornithine => L-Ornithine. N-Acetylornithine + H2O <=> Acetate + L-Ornithine (R00669, EC 3.5.1.16). Catalysed by acetylornithine deacetylase: argE (FAI37_07385).

## Arginine biosynthesis, ornithine => arginine (module M00844, complete in this genome)
Step 1: Carbamoyl phosphate + L-Ornithine => L-Citrulline. Carbamoyl phosphate + L-Ornithine <=> Orthophosphate + L-Citrulline (R01398, EC 2.1.3.3). Catalysed by ornithine carbamoyltransferase: argF (FAI37_04015), argF (FAI37_04060).
Step 2: L-Citrulline + L-Aspartate => N-(L-Arginino)succinate. ATP + L-Citrulline + L-Aspartate <=> AMP + Diphosphate + N-(L-Arginino)succinate (R01954, EC 6.3.4.5). Catalysed by argininosuccinate synthase: argG (FAI37_09435).
Step 3: N-(L-Arginino)succinate => L-Arginine + Fumarate. N-(L-Arginino)succinate <=> Fumarate + L-Arginine (R01086, EC 4.3.2.1). Catalysed by argininosuccinate lyase: argH (FAI37_07400).

## Ornithine-ammonia cycle (module M00978, partly present)
Step 1: Ammonia => L-Glutamine. ATP + L-Glutamate + Ammonia <=> ADP + Orthophosphate + L-Glutamine (R00253, EC 6.3.1.2). Catalysed by glutamine synthetase: FAI37_06990.
Step 2: L-Glutamine => Carbamoyl phosphate. 2 ATP + L-Glutamine + HCO3- + H2O <=> 2 ADP + Orthophosphate + L-Glutamate + Carbamoyl phosphate (R00575, EC 6.3.5.5). Catalysed by carbamoyl-phosphate synthase large subunit: carB (FAI37_03200); carbamoyl-phosphate synthase small subunit: carA (FAI37_03205).
Step 3: Carbamoyl phosphate => L-Citrulline. Reaction R01398 (argF), as in step 1 of module M00844.
Step 4: L-Citrulline => N-(L-Arginino)succinate. Reaction R01954 (argG), as in step 2 of module M00844.
Step 5: N-(L-Arginino)succinate => L-Arginine. Reaction R01086 (argH), as in step 3 of module M00844.
Step 6: L-Arginine => CO2 + Ammonia. Reaction R13308. No gene is listed for this step.

## Further reactions
  N-Acetyl-L-citrulline => L-Citrulline. N-Acetyl-L-citrulline + H2O <=> Acetate + L-Citrulline (R09107, EC 3.5.1.16). Catalysed by acetylornithine deacetylase: argE.
  Ammonia <=> Carbamoyl phosphate. ATP + Ammonia + HCO3- <=> ADP + Carbamoyl phosphate + H2O (R00150, EC 2.7.2.2). Catalysed by carbamate kinase: arcC (FAI37_04055), FAI37_11850.
  L-Glutamate <=> Ammonia. L-Glutamate + NADP+ + H2O <=> 2-Oxoglutarate + Ammonia + NADPH + H+ (R00248, EC 1.4.1.4). Catalysed by glutamate dehydrogenase (NADP+): FAI37_20385.
  L-Arginine <=> L-Citrulline. L-Arginine + H2O <=> L-Citrulline + Ammonia (R00552, EC 3.5.3.6). Catalysed by arginine deiminase: arcA (FAI37_04050).
  L-Glutamine => Ammonia. L-Glutamine + H2O <=> L-Glutamate + Ammonia (R00256, EC 3.5.1.2, 6.3.5.5). Catalysed by glutaminase: glsB (FAI37_18270); carbamoyl-phosphate synthase large subunit: carB; carbamoyl-phosphate synthase small subunit: carA.
  Urea => Ammonia + HCO3-. Urea + 2 H2O <=> HCO3- + 2 Ammonia (R13420, EC 3.5.1.5). Catalysed by urease subunit alpha: ureC (FAI37_10010); urease subunit beta: FAI37_10015; urease subunit gamma: FAI37_10020.
  2-Oxoglutarate => L-Glutamate. L-Alanine + 2-Oxoglutarate <=> Pyruvate + L-Glutamate (R00258, EC 2.6.1.2). Catalysed by alanine-synthesizing transaminase: FAI37_13610.
  2-Oxoglutarate => L-Glutamate. L-Aspartate + 2-Oxoglutarate <=> Oxaloacetate + L-Glutamate (R00355, EC 2.6.1.1). Catalysed by aspartate aminotransferase: FAI37_21875.

## Modules complete in this genome
  Ornithine biosynthesis, glutamate => ornithine (M00028)
  Arginine biosynthesis, ornithine => arginine (M00844)
